Protein lipoylation via exogenous pathway in Budvicia aquatica

Class: Protein modification. Proteins placed by automatic annotation (unreviewed entries).

Sub-pathway: protein N(6)-(lipoyl)lysine from lipoate
Step 1 of 2: lipoate--protein ligase (EC 6.3.1.20). Genes: lplA (CRN84_17475, A0A2C6DQL8)
  L-lysyl-[lipoyl-carrier protein] + (R)-lipoate + ATP = N(6)-[(R)-lipoyl]-L-lysyl-[lipoyl-carrier protein] + AMP + diphosphate + H(+) [RHEA:49288]
